KDO(2)-lipid A biosynthesis in Novacetimonas maltaceti

Class: Glycolipid biosynthesis. Proteins placed by automatic annotation (unreviewed entries).

Other members. Genes: acpP (KMAL_02430, A0A2S3W590)
